Pathway: Taurine and hypotaurine metabolism - Lipotes vexillifer (Yangtze River dolphin)
KEGG pathway lve00430
Organism: Lipotes vexillifer (Yangtze River dolphin) (Eukaryotes > Animals > Mammals > Artiodactyla)
Genes are placed on KEGG's reference pathway by orthology. The organism may not use every step.
Class: Metabolism > Metabolism of other amino acids

Reactions
L-Cysteine => 3-Sulfino-L-alanine. L-Cysteine + Oxygen <=> 3-Sulfino-L-alanine (R00893, EC 1.13.11.20). Catalysed by cysteine dioxygenase: CDO1 (103087447).
L-Cysteate => Taurine. L-Cysteate <=> Taurine + CO2 (R01682, EC 4.1.1.15, 4.1.1.29). Catalysed by glutamate decarboxylase: GAD2 (103086675), GAD1 (103075027); sulfinoalanine decarboxylase / aspartate 1-decarboxylase: GADL1 (103076991), CSAD (103078140).
Taurine => 5-L-Glutamyl-taurine. (5-L-Glutamyl)-peptide + Taurine <=> Peptide + 5-L-Glutamyl-taurine (R01687, EC 2.3.2.2). Catalysed by gamma-glutamyltranspeptidase / glutathione hydrolase: GGT7 (103088063), GGT6 (103075148); gamma-glutamyltranspeptidase / glutathione hydrolase / leukotriene-C4 hydrolase: GGT1 (103074850), GGT5 (103074197).
Taurine => Taurocholate. Choloyl-CoA + Taurine <=> CoA + Taurocholate (R03720, EC 2.3.1.65). Catalysed by bile acid-CoA:amino acid N-acyltransferase: 103081315, BAAT (103082496).
3-Sulfino-L-alanine => Hypotaurine. 3-Sulfino-L-alanine <=> Hypotaurine + CO2 (R02466, EC 4.1.1.15, 4.1.1.29). Catalysed by glutamate decarboxylase: GAD2, GAD1; sulfinoalanine decarboxylase / aspartate 1-decarboxylase: GADL1, CSAD.
Hypotaurine => Taurine. Hypotaurine + NADPH + H+ + Oxygen <=> Taurine + NADP+ + H2O (R12959, EC 1.8.1.-). Catalysed by dimethylaniline monooxygenase (N-oxide forming) / hypotaurine monooxygenase: 103089199, FMO3 (103074331), FMO1 (103074606), FMO4 (103074887), FMO2 (103078477), FMO5 (103091362).
Cysteamine => Hypotaurine. Cysteamine + Oxygen <=> Hypotaurine (R02467, EC 1.13.11.19). Catalysed by cysteamine dioxygenase: ADO (103087408).

Compounds on the reference map, across all species
Pyruvate; Acetyl-CoA; L-Glutamate; 2-Oxoglutarate; Acetate; L-Alanine; Acetaldehyde; Sulfite; L-Cysteine; Acetyl phosphate; Taurine; L-Cysteate; Hypotaurine; Sulfoacetaldehyde; 3-Sulfino-L-alanine; Cysteamine; Taurocyamine; N-Phosphotaurocyamine; Taurocholate; 2-Hydroxyethanesulfonate; 5-L-Glutamyl-taurine; Aminoacetaldehyde; Sulfoacetate; Sulfoacetyl-CoA

Related pathways
Cysteine and methionine metabolism; Glutathione metabolism; Pyruvate metabolism; Sulfur metabolism
